Nitrate reduction (assimilation) in Adhaeribacter pallidiroseus

Class: Nitrogen metabolism. Proteins placed by automatic annotation (unreviewed entries).

Other members. Genes: nirB (AHMF7616_00064, A0A369QD49)
